Organism: Halomonas caseinilytica. Proteins placed by automatic annotation (unreviewed entries).

Sub-pathway: IMP from 5-formamido-1-(5-phospho-D-ribosyl)imidazole-4-carboxamide
Step 1 of 1: IMP cyclohydrolase (EC 3.5.4.10); phosphoribosylaminoimidazolecarboxamide formyltransferase (EC 2.1.2.3). Genes: purH (SAMN05192556_104231, A0A1M6UDH8)
  IMP + H2O = 5-formamido-1-(5-phospho-D-ribosyl)imidazole-4-carboxamide [RHEA:18445]
  (6R)-10-formyltetrahydrofolate + 5-amino-1-(5-phospho-beta-D-ribosyl)imidazole-4-carboxamide = 5-formamido-1-(5-phospho-D-ribosyl)imidazole-4-carboxamide + (6S)-5,6,7,8-tetrahydrofolate [RHEA:22192]

Sub-pathway: N(1)-(5-phospho-D-ribosyl)glycinamide from 5-phospho-alpha-D-ribose 1-diphosphate
Step 1 of 2: amidophosphoribosyltransferase (EC 2.4.2.14). Genes: purF (SAMN05192556_104164, A0A1M6U6U3)
  5-phospho-beta-D-ribosylamine + L-glutamate + diphosphate = 5-phospho-alpha-D-ribose 1-diphosphate + L-glutamine + H2O [RHEA:14905]
Step 2 of 2: phosphoribosylamine--glycine ligase (EC 6.3.4.13). Genes: purD (SAMN05192556_103108, A0A1M6STD3)
  5-phospho-beta-D-ribosylamine + glycine + ATP = N(1)-(5-phospho-beta-D-ribosyl)glycinamide + ADP + phosphate + H(+) [RHEA:17453]

Sub-pathway: N(2)-formyl-N(1)-(5-phospho-D-ribosyl)glycinamide from N(1)-(5-phospho-D-ribosyl)glycinamide (10-formyl THF route)
Step 1 of 1: phosphoribosylglycinamide formyltransferase 1 (EC 2.1.2.2). Genes: purN (SAMN05192556_104117, A0A1M6U1Y0)
  N(1)-(5-phospho-beta-D-ribosyl)glycinamide + (6R)-10-formyltetrahydrofolate = N(2)-formyl-N(1)-(5-phospho-beta-D-ribosyl)glycinamide + (6S)-5,6,7,8-tetrahydrofolate + H(+) [RHEA:15053]

Sub-pathway: 5-amino-1-(5-phospho-D-ribosyl)imidazole from N(2)-formyl-N(1)-(5-phospho-D-ribosyl)glycinamide
Step 1 of 2: phosphoribosylformylglycinamidine synthase (EC 6.3.5.3). Genes: purL (SAMN05192556_10362, A0A1M6SNP7)
  N(2)-formyl-N(1)-(5-phospho-beta-D-ribosyl)glycinamide + L-glutamine + ATP + H2O = 2-formamido-N(1)-(5-O-phospho-beta-D-ribosyl)acetamidine + L-glutamate + ADP + phosphate + H(+) [RHEA:17129]
Step 2 of 2: phosphoribosylformylglycinamidine cyclo-ligase (EC 6.3.3.1). Genes: purM (SAMN05192556_104116, A0A1M6U1N8)
  2-formamido-N(1)-(5-O-phospho-beta-D-ribosyl)acetamidine + ATP = 5-amino-1-(5-phospho-beta-D-ribosyl)imidazole + ADP + phosphate + H(+) [RHEA:23032]

Sub-pathway: 5-amino-1-(5-phospho-D-ribosyl)imidazole-4-carboxylate from 5-amino-1-(5-phospho-D-ribosyl)imidazole (N5-CAIR route)
Step 1 of 2: 5-(carboxyamino)imidazole ribonucleotide synthase (EC 6.3.4.18). Genes: purK (SAMN05192556_10560, A0A1M6V115)
  5-amino-1-(5-phospho-beta-D-ribosyl)imidazole + hydrogencarbonate + ATP = 5-carboxyamino-1-(5-phospho-D-ribosyl)imidazole + ADP + phosphate + 2 H(+) [RHEA:19317]
Step 2 of 2: 5-(carboxyamino)imidazole ribonucleotide mutase (EC 5.4.99.18). Genes: purE (SAMN05192556_10561, A0A1M6V0Z0)
  5-carboxyamino-1-(5-phospho-D-ribosyl)imidazole + H(+) = 5-amino-1-(5-phospho-D-ribosyl)imidazole-4-carboxylate [RHEA:13193]

Sub-pathway: 5-amino-1-(5-phospho-D-ribosyl)imidazole-4-carboxamide from 5-amino-1-(5-phospho-D-ribosyl)imidazole-4-carboxylate
Step 1 of 2: phosphoribosylaminoimidazolesuccinocarboxamide synthase (EC 6.3.2.6). Genes: purC (SAMN05192556_102345, A0A1M6RK40)
  5-amino-1-(5-phospho-D-ribosyl)imidazole-4-carboxylate + L-aspartate + ATP = (2S)-2-[5-amino-1-(5-phospho-beta-D-ribosyl)imidazole-4-carboxamido]succinate + ADP + phosphate + 2 H(+) [RHEA:22628]
Step 2 of 2: adenylosuccinate lyase (EC 4.3.2.2). Genes: SAMN05192556_101295 (A0A1M6N5Z6)
  N(6)-(1,2-dicarboxyethyl)-AMP = fumarate + AMP [RHEA:16853]
  (2S)-2-[5-amino-1-(5-phospho-beta-D-ribosyl)imidazole-4-carboxamido]succinate = 5-amino-1-(5-phospho-beta-D-ribosyl)imidazole-4-carboxamide + fumarate [RHEA:23920]

Sub-pathway: formate from 10-formyl-5,6,7,8-tetrahydrofolate
Step 1 of 1: formyltetrahydrofolate deformylase (EC 3.5.1.10). Genes: purU (SAMN05192556_103158, A0A1M6SYV7), purU (SAMN05192556_10477, A0A1M6TWZ8)
  (6R)-10-formyltetrahydrofolate + H2O = (6S)-5,6,7,8-tetrahydrofolate + formate + H(+) [RHEA:19833]

Pathway: IMP biosynthesis via de novo pathway (purine metabolism) in Halomonas caseinilytica.
